A KEGG organism pathway
Organism: Poecilia mexicana (shortfin molly) (Eukaryotes > Animals > Fishes > other Teleostei)
The steps and any description are KEGG's general ones. This genome's genes are matched to them by orthology.

[Genes]
* hspa8 (106904509): heat shock cognate 71 kDa protein [K03283]
* 106906759: heat shock 70kDa protein 1/6/8 [K03283]
* hspa8b (106912783): heat shock 70kDa protein 1/6/8 [K03283]
* 106912818: heat shock 70kDa protein 1/6/8 [K03283]
* hspa1b (106918504): heat shock 70kDa protein 1/6/8 [K03283]
* snw1 (106916226): SNW domain-containing protein 1 [K06063]
* ppie (106907765): peptidyl-prolyl cis-trans isomerase E [K09564; EC 5.2.1.8]
* ppih (106915568): peptidyl-prolyl cis-trans isomerase H [K09567; EC 5.2.1.8]
* prpf19 (106920317): pre-mRNA-processing factor 19 [K10599; EC 2.3.2.27]
* snrpb (106904102): small nuclear ribonucleoprotein-associated protein B' [K11086]
* snrpd1 (106918606): small nuclear ribonucleoprotein D1 [K11087]
* snrpd3l (106918311): small nuclear ribonucleoprotein Sm D3 [K11088]
* snrpa (106931432): U1 small nuclear ribonucleoprotein A [K11091]
* snrpa1 (106930667): U2 small nuclear ribonucleoprotein A' [K11092]
* snrnp70 (106911253): U1 small nuclear ribonucleoprotein 70kDa [K11093]
* snrpb2 (106922986): U2 small nuclear ribonucleoprotein B'' [K11094]
* snrpc (106918243): U1 small nuclear ribonucleoprotein C [K11095]
* snrpd2 (106915107): small nuclear ribonucleoprotein D2 [K11096]
* snrpe (106933043): small nuclear ribonucleoprotein E [K11097]
* snrpf (106905326): small nuclear ribonucleoprotein F [K11098]
* snrpg (106907792): small nuclear ribonucleoprotein G isoform X1 [K11099]
* sart1 (106933339): U4/U6.U5 tri-snRNP-associated protein 1 [K11984]
* lsm2 (106908433): U6 snRNA-associated Sm-like protein LSm2 [K12621]
* lsm3 (106917934): U6 snRNA-associated Sm-like protein LSm3 [K12622]
* lsm4 (106922732): U6 snRNA-associated Sm-like protein LSm4 [K12623]
* lsm5 (106933890): U6 snRNA-associated Sm-like protein LSm5 [K12624]
* lsm6 (106923756): U6 snRNA-associated Sm-like protein LSm6 [K12625]
* lsm7 (106924920): U6 snRNA-associated Sm-like protein LSm7 isoform X1 [K12626]
* lsm8 (106917311): LSM8 homolog, U6 small nuclear RNA associated [K12627]
* prpf4 (106910515): U4/U6 small nuclear ribonucleoprotein PRP4 [K12662]
* ppil1 (106914933): peptidyl-prolyl cis-trans isomerase-like 1 isoform X1 [K12733; EC 5.2.1.8]
* hnrnpa1b (106915237): heterogeneous nuclear ribonucleoprotein A1 [K12741]
* hnrnpa3 (106926419): heterogeneous nuclear ribonucleoprotein A3 [K12741]
* ddx46 (106911035): probable ATP-dependent RNA helicase DDX46 isoform X1 [K12811; EC 5.6.2.7]
* dhx16 (106920415): putative pre-mRNA-splicing factor ATP-dependent RNA helicase DHX16 isoform X1 [K12813; EC 5.6.2.6]
* dhx38 (106918130): pre-mRNA-splicing factor ATP-dependent RNA helicase PRP16 isoform X1 [K12815; EC 5.6.2.6]
* cdc40 (106933533): pre-mRNA-processing factor 17 [K12816]
* prpf18 (106906010): pre-mRNA-splicing factor 18 [K12817]
* dhx8 (106913170): ATP-dependent RNA helicase DHX8 isoform X1 [K12818; EC 5.6.2.6]
* slu7 (106928373): pre-mRNA-processing factor SLU7 [K12819]
* dhx15 (106917271): pre-mRNA-splicing factor ATP-dependent RNA helicase DHX15-like [K12820; EC 5.6.2.6]
* dhx15 (106919295): pre-mRNA-splicing factor ATP-dependent RNA helicase DHX15 [K12820; EC 5.6.2.6]
* prpf40a (106923860): pre-mRNA-processing factor 40 [K12821]
* rbm25b (106932530): RNA-binding protein 25-like [K12822]
* 106918959: probable ATP-dependent RNA helicase DDX5 [K12823; EC 5.6.2.7]
* ddx5 (106934061): probable ATP-dependent RNA helicase DDX5 isoform X1 [K12823; EC 5.6.2.7]
* tcerg1b (106907591): transcription elongation regulator 1 [K12824]
* sf3a2 (106923034): splicing factor 3A subunit 2 [K12826]
* sf3a3 (106904886): splicing factor 3A subunit 3 [K12827]
* sf3b1 (106932474): splicing factor 3B subunit 1 isoform X1 [K12828]
* sf3b2 (106917595): splicing factor 3B subunit 2 [K12829]
* sf3b3 (106923913): splicing factor 3B subunit 3 [K12830]
* sf3b4 (106932698): splicing factor 3B subunit 4 [K12831]
* sf3b5 (106933994): splicing factor 3B subunit 5 [K12832]
* sf3b6 (106921727): pre-mRNA branch site protein p14 [K12833]
* phf5a (106930077): PHD finger-like domain-containing protein 5A [K12834]
* ddx42 (106905044): ATP-dependent RNA helicase DDX42 [K12835; EC 5.6.2.7]
* u2af2a (106916542): splicing factor U2AF 65 kDa subunit [K12837]
* 106927112: splicing factor U2AF 65 kDa subunit [K12837]
* puf60a (106903895): poly(U)-binding-splicing factor PUF60 [K12838]
* puf60 (106933942): poly(U)-binding-splicing factor PUF60 [K12838]
* smndc1 (106914134): survival of motor neuron-related-splicing factor 30 [K12839]
* rbm17 (106910158): splicing factor 45 [K12840]
* cherp (106909011): calcium homeostasis endoplasmic reticulum protein [K12841]
* 106916664: U2-associated protein SR140 [K12842]
* u2surp (106926140): U2-associated protein SR140 [K12842]
* prpf3 (106917888): U4/U6 small nuclear ribonucleoprotein PRP3 [K12843]
* prpf31 (106925376): U4/U6 small nuclear ribonucleoprotein PRP31 [K12844]
* snu13 (106925832): U4/U6 small nuclear ribonucleoprotein SNU13 [K12845]
* snrnp27 (106905757): U4/U6.U5 tri-snRNP-associated protein 3 [K12846]
* usp39 (106929651): U4/U6.U5 tri-snRNP-associated protein 2 [K12847]
* zmat2 (106922310): U4/U6.U5 tri-snRNP component SNU23 [K12848]
* prpf38a (106924172): pre-mRNA-splicing factor 38A [K12849]
* prpf38b (106916455): pre-mRNA-splicing factor 38B [K12850]
* eftud2 (106925794): 116 kDa U5 small nuclear ribonucleoprotein component [K12852]
* snrnp200 (106921243): U5 small nuclear ribonucleoprotein 200 kDa helicase [K12854; EC 5.6.2.6]
* prpf6 (106929469): pre-mRNA-processing factor 6 [K12855]
* prpf8 (106924304): pre-mRNA-processing factor 8 [K12856]
* snrnp40 (106918141): Prp8 binding protein [K12857]
* ddx23 (106917489): probable ATP-dependent RNA helicase DDX23 [K12858; EC 5.6.2.7]
* txnl4a (106931513): U5 snRNP protein, DIM1 family [K12859]
* cdc5l (106904668): pre-mRNA-splicing factor CDC5/CEF1 [K12860]
* bcas2 (106928084): pre-mRNA-splicing factor SPF27 [K12861]
* plrg1 (106904115): pleiotropic regulator 1 [K12862]
* cwc15 (106922168): protein CWC15 [K12863]
* ctnnbl1 (106907453): beta-catenin-like protein 1 [K12864]
* pqbp1 (106915892): polyglutamine-binding protein 1 [K12865]
* wbp11 (106934058): WW domain-binding protein 11 [K12866]
* xab2 (106915644): pre-mRNA-splicing factor SYF1 [K12867]
* syf2 (106918211): pre-mRNA-splicing factor SYF2 [K12868]
* crnkl1 (106905898): crooked neck-like protein 1 isoform X1 [K12869]
* ccdc12 (106922518): coiled-coil domain-containing protein 12 [K12871]
* rbm22 (106905155): pre-mRNA-splicing factor RBM22/SLT11 [K12872]
* bud31 (106933462): bud site selection protein 31 [K12873]
* aqr (106906428): intron-binding protein aquarius [K12874]
* acin1a (106903830): apoptotic chromatin condensation inducer in the nucleus isoform X1 [K12875]
* acin1b (106918835): apoptotic chromatin condensation inducer in the nucleus-like [K12875]
* rbm8a (106919457): RNA-binding protein 8A isoform X1 [K12876]
* magoh (106928210): protein mago nashi homolog [K12877]
* thoc1 (106914244): THO complex subunit 1 isoform X1 [K12878]
* thoc2 (106919094): THO complex subunit 2 isoform X1 [K12879]
* thoc3 (106915791): THO complex subunit 3 [K12880]
* alyref (106906819): THO complex subunit 4 [K12881]
* 106921808: aly\/REF export factor 2-like [K12881]
* ncbp1 (106918679): nuclear cap-binding protein subunit 1 [K12882]
* ncbp2 (106925989): nuclear cap-binding protein subunit 2 [K12883]
* rbmx (106916369): heterogeneous nuclear ribonucleoprotein G [K12885]
* hnrpkl (106912402): heterogeneous nuclear ribonucleoprotein K [K12886]
* hnrnpk (106923096): heterogeneous nuclear ribonucleoprotein K [K12886]
* hnrnpm (106924926): heterogeneous nuclear ribonucleoprotein M [K12887]
* hnrnpub (106921790): heterogeneous nuclear ribonucleoprotein U [K12888]
* srsf1 (106908953): serine/arginine-rich splicing factor 1 [K12890]
* srsf1b (106921186): serine/arginine-rich splicing factor 1 [K12890]
* srsf2a (106927474): serine/arginine-rich splicing factor 2 isoform X1 [K12891]
* srsf3a (106914909): serine/arginine-rich splicing factor 3 [K12892]
* srsf3b (106928187): serine/arginine-rich splicing factor 3 [K12892]
* srsf4 (106908377): serine/arginine-rich splicing factor 4/5/6 [K12893]
* srsf6 (106920168): serine/arginine-rich splicing factor 6 isoform X1 [K12893]
* srsf5a (106924736): serine/arginine-rich splicing factor 5 [K12893]
* srsf5b (106929406): serine/arginine-rich splicing factor 4/5/6 [K12893]
* srsf7b (106911951): serine/arginine-rich splicing factor 7 isoform X1 [K12896]
* srsf7a (106930372): serine/arginine-rich splicing factor 7 [K12896]
* srsf10b (106923488): serine/arginine-rich splicing factor 10 [K12900]
* eif4a3 (106911282): eukaryotic initiation factor 4A-III [K13025; EC 5.6.2.7]
* sf1 (106918386): splicing factor 1 [K13095]
* taf15 (106931429): RNA-binding protein FUS [K13098]
* gpkow (106915891): G patch domain and KOW motifs-containing protein [K13101]
* bud13 (106921291): pre-mRNA-splicing factor CWC26 [K13106]
* rbmx2 (106910823): RNA-binding motif protein, X-linked 2 [K13107]
* snip1 (106923311): smad nuclear-interacting protein 1 [K13108]
* thoc5 (106920917): THO complex subunit 5 homolog [K13174]
* thoc6 (106923657): THO complex subunit 6 homolog [K13175]
* thoc7 (106927133): THO complex subunit 7 homolog [K13176]
* casc3 (106910342): protein CASC3 isoform X1 [K14323]
* srsf9 (106904784): serine/arginine-rich splicing factor 9 [K21123]
* cwc25 (106904776): pre-mRNA-splicing factor CWC25 [K28450]
* yju2 (106922794): splicing factor YJU2 [K28527]

This pathway is Spliceosome - Poecilia mexicana (shortfin molly).
KEGG pathway pmei03040
Class: Genetic Information Processing > Transcription
